A KEGG organism pathway
Organism: Stereum hirsutum (Eukaryotes > Fungi > Basidiomycetes > Agaricomycetes)
Projected from a reference pathway through KEGG orthologs, so not all of it need apply to this organism.

Reaction sequence 1 (genes listed for only part of it)
(1) L-Tyrosine => 3,4-Dihydroxy-L-phenylalanine. L-Tyrosine + Oxygen <=> 3,4-Dihydroxy-L-phenylalanine + H2O (R00731, EC 1.14.18.1). Catalysed by tyrosinase: STEHIDRAFT_125229, STEHIDRAFT_134497, STEHIDRAFT_149781, STEHIDRAFT_149909, STEHIDRAFT_167058, STEHIDRAFT_60059, STEHIDRAFT_85636.
(2) 3,4-Dihydroxy-L-phenylalanine => Dopamine. 3,4-Dihydroxy-L-phenylalanine <=> Dopamine + CO2 (R02080, EC 4.1.1.28). Catalysed by aromatic-L-amino-acid/L-tryptophan decarboxylase: STEHIDRAFT_95546.
(3) Dopamine => L-Noradrenaline. Reaction R02535. No gene is listed for this step.
(4) L-Noradrenaline => L-Adrenaline. Reaction R02533. No gene is listed for this step.

Further reactions
- L-Tyrosine <=> 3-(4-Hydroxyphenyl)pyruvate. L-Tyrosine + 2-Oxoglutarate <=> 3-(4-Hydroxyphenyl)pyruvate + L-Glutamate (R00734, EC 2.6.1.1, 2.6.1.5, 2.6.1.57, 2.6.1.9). Catalysed by histidinol-phosphate aminotransferase: STEHIDRAFT_85411; aromatic amino acid aminotransferase I / 2-aminoadipate transaminase: STEHIDRAFT_120086, STEHIDRAFT_152122, STEHIDRAFT_170511, STEHIDRAFT_60514, STEHIDRAFT_80491; aspartate aminotransferase, cytoplasmic: STEHIDRAFT_166411; aspartate aminotransferase, mitochondrial: STEHIDRAFT_88821.
- 5,6-Dihydroxyindole => Indole-5,6-quinone. 2 5,6-Dihydroxyindole + Oxygen <=> 2 Indole-5,6-quinone + 2 H2O (R04884, EC 1.14.18.1). Catalysed by tyrosinase: STEHIDRAFT_125229, STEHIDRAFT_134497, STEHIDRAFT_149781, STEHIDRAFT_149909, STEHIDRAFT_167058, STEHIDRAFT_60059, STEHIDRAFT_85636.
- L-Tyrosine => Tyramine. L-Tyrosine <=> Tyramine + CO2 (R00736, EC 4.1.1.28). Catalysed by aromatic-L-amino-acid/L-tryptophan decarboxylase: STEHIDRAFT_95546.
- Tyramine => 4-Hydroxyphenylacetaldehyde. Tyramine + H2O + Oxygen <=> 4-Hydroxyphenylacetaldehyde + Ammonia + Hydrogen peroxide (R02382, EC 1.4.3.21). Catalysed by primary-amine oxidase: STEHIDRAFT_132379, STEHIDRAFT_169602.
- 3-Fumarylpyruvate => Pyruvate + Fumarate. 3-Fumarylpyruvate + H2O <=> Fumarate + Pyruvate (R01085, EC 3.7.1.5). Catalysed by acylpyruvate hydrolase: STEHIDRAFT_108334.
- L-Tyrosine => Dopaquinone. 3,4-Dihydroxy-L-phenylalanine + L-Tyrosine + Oxygen <=> Dopaquinone + 3,4-Dihydroxy-L-phenylalanine + H2O (R02078, EC 1.14.18.1). Catalysed by tyrosinase: STEHIDRAFT_125229, STEHIDRAFT_134497, STEHIDRAFT_149781, STEHIDRAFT_149909, STEHIDRAFT_167058, STEHIDRAFT_60059, STEHIDRAFT_85636.
- 3-(4-Hydroxyphenyl)pyruvate <=> 2-Hydroxy-3-(4-hydroxyphenyl)propenoate (R03342, EC 5.3.2.1). Catalysed by phenylpyruvate tautomerase: STEHIDRAFT_108811.
- 2,4-Dihydroxyhept-2-enedioate => Succinate semialdehyde. Succinate semialdehyde + Pyruvate <=> 2,4-Dihydroxyhept-2-enedioate (R01647, EC 4.1.2.52). Catalysed by 4-hydroxy-2-oxoheptanedioate aldolase: STEHIDRAFT_101122, STEHIDRAFT_87986, STEHIDRAFT_96921.
- Succinate semialdehyde => Succinate. Succinate semialdehyde + NAD+ + H2O <=> Succinate + NADH + H+ (R00713, EC 1.2.1.16). Catalysed by succinate-semialdehyde dehydrogenase / glutarate-semialdehyde dehydrogenase: STEHIDRAFT_95494.
- Succinate semialdehyde => Succinate. Succinate semialdehyde + NADP+ + H2O <=> Succinate + NADPH + H+ (R00714, EC 1.2.1.16, 1.2.1.79). Catalysed by succinate-semialdehyde dehydrogenase / glutarate-semialdehyde dehydrogenase: STEHIDRAFT_95494.
- Dopamine => 3,4-Dihydroxyphenylacetaldehyde. Dopamine + H2O + Oxygen <=> 3,4-Dihydroxyphenylacetaldehyde + Ammonia + Hydrogen peroxide (R04300, EC 1.4.3.21). Catalysed by primary-amine oxidase: STEHIDRAFT_132379, STEHIDRAFT_169602.
- 3,4-Dihydroxyphenylethyleneglycol <=> 3,4-Dihydroxymandelaldehyde. 3,4-Dihydroxyphenylethyleneglycol + NAD+ <=> 3,4-Dihydroxymandelaldehyde + NADH + H+ (R04880, EC 1.1.1.1). Catalysed by S-(hydroxymethyl)glutathione dehydrogenase / alcohol dehydrogenase: STEHIDRAFT_122487; alcohol dehydrogenase, propanol-preferring: STEHIDRAFT_101271, STEHIDRAFT_52541, STEHIDRAFT_65594.

This pathway is Tyrosine metabolism - Stereum hirsutum.
KEGG pathway shs00350
Class: Metabolism > Amino acid metabolism
